Asparagine biosynthesis in Hahella chejuensis KCTC 2396

Genome GCF_000012985.1 (Gammaproteobacteria); 1 of 2 orthologous groups present.

- AsnB, Asparagine synthetase B (glutamine-hydrolyzing) (COG0367; EC 6.3.5.4): HCH_RS07500 (WP_011395581.1, 590 aa), HCH_RS10830 (WP_083769750.1, 624 aa), HCH_RS10880 (WP_011396278.1, 662 aa), HCH_RS10885 (WP_011396279.1, 665 aa), HCH_RS27230 (WP_011399762.1, 630 aa)
Not found in this genome: AsnA (COG2502)
